L-valine degradation I in Paragemmobacter aquarius
Subsystem of Gemmobacter-aquarius (paromita98/RECONSTRUCTION-OF-GENOME-SCALE-METABOLIC-MODEL), a genome-scale metabolic model of Paragemmobacter aquarius. It holds 21 reactions and 9 genes.

reaction | equation | compartment | EC | gene rule | PMID
rxn00806_c0: L-Leucine:2-oxoglutarate aminotransferase | 2-Oxoglutarate + L-Leucine ⇌ L-Glutamate + 4MOP | cytosol | 2.6.1.42 | NZ_CP028918_1_3520090_3519260 | -
rxn00903_c0: L-Valine:2-oxoglutarate aminotransferase | 2-Oxoglutarate + L-Valine ⇌ L-Glutamate + 3-Methyl-2-oxobutanoate | cytosol | 2.6.1.42 | NZ_CP028918_1_3520090_3519260 | -
rxn01575_c0: L-Isoleucine:2-oxoglutarate aminotransferase | 2-Oxoglutarate + L-Isoleucine ⇌ L-Glutamate + 3MOP | cytosol | 2.6.1.42 | NZ_CP028918_1_3520090_3519260 | -
rxn02926_c0: L-3-Amino-isobutanoate:2-oxoglutarate aminotransferase | 2-Oxoglutarate + L-3-Amino-isobutyrate ⇌ L-Glutamate + 3-Oxo-2-methylpropanoate | cytosol | 2.6.1.22 | NZ_CP028918_1_2462229_2463509 | -
rxn00671_c0: 2-Methyl-3-oxopropanoate:NAD+ oxidoreductase (CoA-propanoylating) | NAD + CoA + 3-Oxo-2-methylpropanoate → CO2 + NADH + Propionyl-CoA | cytosol | 1.2.1.27 | NZ_CP028918_1_1631166_1629670 or NZ_CP028918_1_2453736_2452306 or NZ_CP028918_1_498095_499534 | -
rxn01480_c0: 3-Hydroxy-2-methylpropanoate:NAD+ oxidoreductase | NAD + 3-Hydroxyisobutyrate ⇌ H+ + NADH + 3-Oxo-2-methylpropanoate | cytosol | 1.1.1.31 | - | -
rxn02424_c0: 3-Oxopropanoate:NAD+ oxidoreductase (decarboxylating, CoA-acetylating) | H2O + NAD + CoA + 3-Oxo-2-methylpropanoate → H+ + NADH + H2CO3 + Propionyl-CoA | cytosol | 1.2.1.27 | NZ_CP028918_1_1631166_1629670 or NZ_CP028918_1_2453736_2452306 or NZ_CP028918_1_498095_499534 | -
rxn02269_c0: (S)-3-methyl-2-oxopentanoate:NAD+ 2-oxidoreductase (CoA-methylbutanoylating) | NAD + CoA + 3MOP → CO2 + NADH + 2-Methylbutyryl-CoA | cytosol | 1.2.1.25 | NZ_CP028918_1_1259404_1258487 or NZ_CP028918_1_2249053_2250015 | -
rxn00899_c0: 3-methyl-2-oxobutanoate:NAD+ oxidoreductase (CoA-mehtylpropanoylating) | NAD + CoA + 3-Methyl-2-oxobutanoate → CO2 + NADH + Isobutyryl-CoA | cytosol | 1.2.1.25 | NZ_CP028918_1_1259404_1258487 or NZ_CP028918_1_2249053_2250015 | -
rxn01207_c0: 4-methyl-2-oxopentanoate:NAD+ oxidoreductase (CoA-mehtylpropanoylating) | NAD + CoA + 4MOP → CO2 + NADH + Isovaleryl-CoA | cytosol | 1.2.1.25 | NZ_CP028918_1_1259404_1258487 or NZ_CP028918_1_2249053_2250015 | -
rxn02167_c0: (S)-3-Hydroxybutanoyl-CoA hydro-lyase | (S)-3-Hydroxybutyryl-CoA ⇌ H2O + Crotonyl-CoA | cytosol | 4.2.1.55 | - | -
rxn02168_c0: (3R)-3-Hydroxybutanoyl-CoA hydro-lyase | (R)-3-Hydroxybutanoyl-CoA ⇌ H2O + Crotonyl-CoA | cytosol | 4.2.1.55 | - | -
rxn03874_c0: rxn03874 | H2O + H+ + Crotonyl-CoA ⇌ 3-Hydroxybutanoyl-CoA | cytosol | 4.2.1.55 | - | -
rxn02260_c0: rxn02260 | H2O + 3-Hydroxypropanoyl-CoA → 2 H+ + CoA + Hydracrylic acid | cytosol | 3.1.2.4 | NZ_CP028918_1_3692708_3693487 | -
rxn02261_c0: rxn02261 | H2O + 3-Hydroxypropanoyl-CoA → 2 H+ + CoA + Hydracrylic acid | cytosol | 3.1.2.4 | NZ_CP028918_1_3692708_3693487 | -
rxn02267_c0: 2-methyl-branched-chain-acyl-CoA:NAD+ 2-oxidoreductase | H+ + NADH + Tiglyl-CoA → NAD + 2-Methylbutyryl-CoA | cytosol | 1.3.8.5, 1.3.1.52 | - | -
rxn02406_c0: 3-Hydroxy-2-methylpropanoyl-CoA hydrolase | H2O + 3-Hydroxyisobutyryl-CoA → 2 H+ + CoA + 3-Hydroxyisobutyrate | cytosol | 3.1.2.4 | NZ_CP028918_1_3692708_3693487 | -
rxn03433_c0: (S)-3-Hydroxyisobutyryl-CoA hydrolase | H2O + (S)-3-Hydroxyisobutyryl-CoA → H+ + CoA + 3-Hydroxyisobutyrate | cytosol | 3.1.2.4 | NZ_CP028918_1_3692708_3693487 | -
rxn15401_c0: 3-Hydroxy-2-methylpropanoyl-CoA hydrolase | H2O + 3-Hydroxyisobutyryl-CoA → 2 H+ + CoA + (2R)-3-hydroxy-2-methylpropanoate | cytosol | 3.1.2.4 | NZ_CP028918_1_3692708_3693487 | -
rxn15510_c0: 3-Hydroxy-2-methylpropanoate:NAD+ oxidoreductase | NAD + (2R)-3-hydroxy-2-methylpropanoate ⇌ H+ + NADH + (2S)-2-methyl-3-oxopropanoate | cytosol | 1.1.1.35 | NZ_CP028918_1_3273665_3275830 | -
rxn15094_c0: (S)-Methylmalonate semialdehyde:NAD+ oxidoreductase (CoA-propanoylating) | NAD + CoA + (2S)-2-methyl-3-oxopropanoate → CO2 + NADH + Propionyl-CoA | cytosol | 1.2.1.27 | NZ_CP028918_1_1631166_1629670 or NZ_CP028918_1_2453736_2452306 or NZ_CP028918_1_498095_499534 | -